N-acetylneuraminate degradation in Ruania alkalisoli

Class: Amino-sugar metabolism. Proteins placed by automatic annotation (unreviewed entries).

Sub-pathway: D-fructose 6-phosphate from N-acetylneuraminate
Step 3 of 5: N-acylglucosamine-6-phosphate 2-epimerase (EC 5.1.3.9). Genes: IM660_19460 (A0A7M1SUI2)
  an N-acyl-D-glucosamine 6-phosphate = an N-acyl-D-mannosamine 6-phosphate [RHEA:23932]
Step 5 of 5: glucosamine-6-phosphate deaminase (EC 3.5.99.6). Genes: nagB (IM660_16490, A0A7M1STU1)
  alpha-D-glucosamine 6-phosphate + H2O = beta-D-fructose 6-phosphate + NH4(+) [RHEA:12172]
